A KEGG organism pathway
Organism: Lactococcus petauri (Prokaryotes > Bacteria > Bacilli > Lactococcus)
Derived from the reference map by orthology, which does not show that the pathway is active here.
Only part of this genome's gene assignments is listed here.

[Genes]
ligA (lgb_00305): DNA ligase [K01972; EC 6.5.1.2]
dnaC (lgb_01380): Replicative DNA helicase [K02314; EC 5.6.2.3]
dnaG (lgb_01648): DNA primase [K02316; EC 2.7.7.101]
polA (lgb_01904): DNA polymerase I [K02335; EC 2.7.7.7]
dnaE2 (lgb_00328): Error-prone DNA polymerase [K02337; EC 2.7.7.7]
dnaN (lgb_00002): Beta sliding clamp [K02338; EC 2.7.7.7]
yqeN (lgb_00542): putative protein YqeN [K02340; EC 2.7.7.7]
lgb_00279: hypothetical protein [K02341; EC 2.7.7.7]
dinG_1 (lgb_00671): 3'-5' exonuclease DinG [K02342; EC 2.7.7.7]
lgb_01943: hypothetical protein [K02343; EC 2.7.7.7]
ssbA (lgb_00271): single-strand DNA-binding protein [K03111]
ssb_1 (lgb_00709): single-strand DNA-binding protein [K03111]
ssb_2 (lgb_01939): single-strand DNA-binding protein [K03111]
rnhB (lgb_01143): Ribonuclease HII [K03470; EC 3.1.26.4]
rnhC (lgb_02009): Ribonuclease HIII [K03471; EC 3.1.26.4]
polC (lgb_01884): DNA polymerase III PolC-type [K03763; EC 2.7.7.7]

The pathway described above: DNA replication - Lactococcus petauri
KEGG pathway lpet03030
Class: Genetic Information Processing > Replication and repair
